Photosynthesis > carbon dioxide-bicarbonate interconversion > beta-type carbonic anhydrase
Digitaria exilis, MapMan bin assignment (PLAZA 5.0)

Identifier: 1.5.2
Parent bin: Photosynthesis > carbon dioxide-bicarbonate interconversion

Genes assigned to this bin (8):
Dexi5B01G0021490, Dexi5B01G0021480, Dexi5A01G0021430, Dexi2A01G0020030, Dexi5A01G0021440, Dexi5B01G0021500, Dexi2B01G0018760, Dexi5A01G0021420
